One subsystem of AGORA2 Streptococcus mitis ATCC 6249, a genome-scale metabolic model of Streptococcus mitis ATCC 6249, version 2.01: 16 reactions and 17 genes.

1. ATP:2-deoxy-5-hydroxymethylcytidine-5-diphosphate phosphotransferase
   2-Deoxy-5-hydroxymethylcytidine-5-diphosphate + ATP <=> 2-Deoxy-5-hydroxymethylcytidine-5-triphosphate + ADP  (cytosol)
   Genes: WP_000438278.1

2. dCMP deaminase irreversible
   dCMP + H2O + H+ => dUMP + Ammonium  (cytosol)
   Genes: HMPREF8571_RS05510

3. 5-Nucleotidase (dUMP), EC 3.1.3.5, 3.1.3.89
   dUMP + H2O => Deoxyuridine + phosphate  (cytosol)
   Genes: HMPREF8571_RS03065

4. dCTP aminohydrolase (dUMP-forming)
   dCTP + 2 H2O => dUMP + Ammonium + Diphosphate  (cytosol)
   Genes: WP_000246106.1 or HMPREF8571_RS08015

5. NAD dependent dihydoorotic acid dehydrogenase
   (S)-dihydroorotate + NAD+ => H+ + NADH + Orotate  (cytosol)
   Genes: 864567.3.1009_10.peg or 864567.3.1010_11.peg

6. DUTP Diphosphatase, EC 3.6.1.-, 3.6.1.23, 3.6.1.9
   dUTP + H2O => dUMP + H+ + Diphosphate  (cytosol)
   Genes: (HMPREF8571_RS02070 or WP_000701988.1) or (HMPREF8571_RS04100 or WP_000273572.1)

7. 5-Nucleotidase (UMP), EC 3.1.3.5
   H2O + UMP => phosphate + Uridine  (cytosol)
   Genes: HMPREF8571_RS03065

8. Pyrimidine-Nucleoside Phosphorylase (Uracil), EC 2.4.2.2, 2.4.2.3
   phosphate + Uridine <=> alpha-D-Ribose 1-phosphate + uracil  (cytosol)
   Genes: (HMPREF8571_RS08025 or WP_001202925.1) or HMPREF8571_RS02365

9. pyrimidine nucleoside phosphorylase cytosine, EC 2.4.2.2
   cytosine + alpha-D-Ribose 1-phosphate <=> Cytidine + phosphate  (cytosol)
   Genes: HMPREF8571_RS08025 or WP_001202925.1

10. Cytidine Deaminase, EC 3.5.4.5
   Cytidine + H2O + H+ => Ammonium + Uridine  (cytosol)
   Genes: (HMPREF8571_RS08015 or WP_000246106.1) or HMPREF8571_RS05630

11. 5-Nucleotidase (dCMP), EC 3.1.3.5, 3.1.3.89
   dCMP + H2O => Deoxycytidine + phosphate  (cytosol)
   Genes: HMPREF8571_RS03065

12. Deoxycytidine Deaminase, EC 3.5.4.5
   Deoxycytidine + H2O + H+ => Deoxyuridine + Ammonium  (cytosol)
   Genes: (HMPREF8571_RS08015 or WP_000246106.1) or HMPREF8571_RS05630

13. 5-Nucleotidase (CMP), EC 3.1.3.5, 3.1.3.91
   CMP + H2O => Cytidine + phosphate  (cytosol)
   Genes: HMPREF8571_RS03065

14. 5-Nucleotidase (dTMP), EC 3.1.3.35, 3.1.3.5, 3.1.3.89
   dTMP + H2O => phosphate + Thymidine  (cytosol)
   Genes: HMPREF8571_RS03065

15. 5, 6-Dihydrouracil:NAD+ Oxidoreductase, EC 1.3.1.1
   5,6-dihydrouracil + NAD+ => H+ + NADH + uracil  (cytosol)
   Genes: WP_001140464.1 or HMPREF8571_RS08320

16. 5, 6-Dihydrothymine:NAD+ Oxidoreductase, EC 1.3.1.1
   H+ + NADH + Thymine => 5,6-dihydrothymine + NAD+  (cytosol)
   Genes: WP_001140464.1 or HMPREF8571_RS08320

Genes: WP_000438278.1, HMPREF8571_RS08015, WP_000246106.1, HMPREF8571_RS05630, HMPREF8571_RS05510, 864567.3.1009_10.peg, 864567.3.1010_11.peg, HMPREF8571_RS02070, WP_000701988.1, HMPREF8571_RS04100, WP_000273572.1, HMPREF8571_RS03065, HMPREF8571_RS08025, WP_001202925.1, HMPREF8571_RS02365, WP_001140464.1, HMPREF8571_RS08320

Subsystem: Pyrimidine catabolism